Organism: Elaeis guineensis
Source: MapMan bin assignment (PLAZA 5.0)

Genes assigned to this bin (2):
- p5.00_sc00017_p0255
- p5.00_sc00076_p0130

MapMan bin: Cellular respiration > oxidative phosphorylation > NADH dehydrogenase complex > non-core modules > alpha subcomplex > component NDUFA9
Identifier: 2.4.1.4.1.8
Parent bin: Cellular respiration > oxidative phosphorylation > NADH dehydrogenase complex > non-core modules > alpha subcomplex
